Organism: Helicobacter muridarum. Proteins placed by automatic annotation (unreviewed entries).

Member: 3-deoxy-8-phosphooctulonate synthase (EC 2.5.1.55). Genes: kdsA (NCTC12714_00660, A0A377PTY6)
  D-arabinose 5-phosphate + phosphoenolpyruvate + H2O = 3-deoxy-alpha-D-manno-2-octulosonate-8-phosphate + phosphate [RHEA:14053]

Pathway: lipopolysaccharide biosynthesis (bacterial outer membrane biogenesis) in Helicobacter muridarum.
